L-methionine salvage cycle I (bacteria and plants)

Organism: Oryza nivara
Source: OnivaraCyc enzyme list, placed on PMN pathways by enzyme name (computationally predicted pathway/genome database)

Identifier: PWY-7528
Synonyms: 5'-methylthioadenosine cycle; MTA cycle; Yang cycle
Pathway class: L-methionine Salvage
Sub-pathways: S-methyl-5'-thioadenosine degradation I; spermidine biosynthesis I; S-adenosyl-L-methionine biosynthesis
Evidence in the reference record: computational

Summary (from the reference record of this pathway):
The biosynthesis of several important metabolites involves the consumption of L-methionine through the utilization of S-adenosyl-L-methionine (SAM), in a reaction that releases S-methyl-5'-thioadenosine (MTA). These metabilites include polyamines (see spermine biosynthesis, spermidine biosynthesis I and aminopropylcadaverine biosynthesis), ethene (see ethylene biosynthesis I (plants)), and bacterial auto-inducers (see autoinducer AI-1 biosynthesis). S-methyl-5'-thioadenosine is a strong inhibitor of polyamine biosynthesis and transmethylation reactions, and its concentration is tightly regulated through the methionine salvage cycle, where MTA is recycled through a series of reactions back to L-methionine. The methionine salvage pathway, also called the Yang cycle, is present with some variations in all types of organisms [PMID 19946895] (Escherichia coli is a notorious exception). It has been partially characterized from a number of organisms, including bacteria [PMID 8227039, 7852397, 8694776, 9880484, 11371200], plants, yeast [PMID 3906034], protozoal parasites [PMID 8585735, 11443076] and rat [PMID 7007366, 7068632, 7852397]. The pathway was best studied in the Gram-negative bacterium Klebsiella pneumoniae. While most of the pathway is conserved among all organisms, several variants exist that differ in the initial steps of the pathway, between S-methyl-5'-thioadenosine (MTA) and 5-(methylthio)ribulose 1-phosphate (MTRP). These variants, describing bacteria and plants, higher eukaryotes, and protozoa, are described by several pathways under S-methyl-5'-thioadenosine Degradation. This metabolic differences in the early steps of the methionine salvage pathway are being exploited for developing new drugs targeted against pathogenic microorganisms [PMID 2854458, 2153115, 1929327]. Several variants of the methionine salvage cycle are available in MetaCyc. The pathway shown here operates in bacteria and plants and includes polyamine biosynthesis. About This Pathway The pathway shown here depicts the formation of MTA by the production of the polyamine spermidine, although MTA is also formed during the biosynthesis of other polyamines. Unlike in higher eukaryotes, where the recycling of MTA to methionine starts with phosphorolytic cleavage by EC 2.4.2.28, S-methyl-5′-thioadenosine phosphorylase to yield S-(methyl-5-thio-α-D-ribose 1-phosphate, in most bacteria and plants this conversion is achieved by the action of two enzymes - EC 3.2.2.16, methylthioadenosine nucleosidase and EC 2.7.1.100, S-methyl-5-thioribose kinase, via the intermediate S-methyl-5-thio-D-ribose [PMID 8694776, 10574451] (see S-methyl-5'-thioadenosine degradation I). Once S-(methyl-5-thio-α-D-ribose 1-phosphate is formed, it is recycled back to L-methionine in 6 steps, comprising an isomerase, a dehydratase, an enolase, a phosphatase, an oxygenase, and a transaminase. The last enzyme, a glutamine-dependent transaminase, produces the byproduct 2-oxoglutaramate, which is believed to be toxic. Thus an additional enzyme, an ω-amidase that converts the latter to 2-oxoglutarate, is also considered a part of the pathway [PMID 24837359]. A few notes of interest about the enzymes of this pathway At least in some strains, such as Bacillus subtilis, EC 5.3.2.5, 2,3-diketo-5-methylthiopentyl-1-phosphate enolase, is a one of the few members of the RubisCO protein family [PMID 17352497]. The reaction catalyzed by EC 1.13.11.54, acireductone dioxygenase [iron(II)-requiring], can occur non-enzymatically in the presence of air. It is yet unknown whether the non-enzymatic reaction occurs in vivo [PMID 7852397]. If the enzyme that usually catalyzes this reaction binds a Ni2+ instead of Fe2+, it catalyzes a different reaction (EC 1.13.11.53, acireductone dioxygenase (Ni2+-requiring)), forming a shunt of the methionine salvage pathway (see 3-methylthiopropanoate biosynthesis) [PMID 7852397, 9880484, 11371200]. While the purpose of this shunt is yet unknown, it has been suggested that it may provide a mechanism for regulating L-methionine levels in vivo [PMID 11371200]. In some organisms, such as Klebsiella oxytoca, the reactions catalyzed by EC 5.3.2.5, 2,3-diketo-5-methylthiopentyl-1-phosphate enolase (MtnW) and EC 3.1.3.87, 2-hydroxy-3-keto-5-methylthiopentenyl-1-phosphate phosphatase (MtnX) are catalyzed by a single enzyme, EC 3.1.3.77, acireductone synthase (MtnC).

Steps:
[S-adenosyl-L-methionine biosynthesis]
1. ATP + L-methionine + H2O => S-adenosyl-L-methionine + phosphate + diphosphate (EC 2.5.1.6; S-ADENMETSYN-RXN)
   enzyme: methionine adenosyltransferase, encoded by ONIVA05G02340, ONIVA01G14490, ONIVA01G09020
[spermidine biosynthesis I]
2. S-adenosyl-L-methionine + H+ => S-adenosyl 3-(methylsulfanyl)propylamine + CO2 (EC 4.1.1.50; SAMDECARB-RXN)
   enzyme: S-adenosylmethionine decarboxylase, encoded by ONIVA02G26600, ONIVA05G08260, ONIVA05G02730, ONIVA04G15830, ONIVA09G10440, ONIVA09G09670
3. putrescine + S-adenosyl 3-(methylsulfanyl)propylamine => H+ + spermidine + S-methyl-5'-thioadenosine (EC 2.5.1.16; SPERMIDINESYN-RXN)
   enzyme: spermidine synthase, encoded by ONIVA02G12170, ONIVA07G09490
[S-methyl-5'-thioadenosine degradation I]
4. S-methyl-5'-thioadenosine + H2O => 5-(methylsulfanyl)-D-ribose + adenine (EC 3.2.2.9, 3.2.2.16; METHYLTHIOADENOSINE-NUCLEOSIDASE-RXN)
   enzyme: 5'-methylthioadenosine nucleosidase, encoded by ONIVA06G00770, ONIVA06G00810, ONIVA01G10740
5. ATP + 5-(methylsulfanyl)-D-ribose => H+ + ADP + S-methyl-5-thio-α-D-ribose 1-phosphate (EC 2.7.1.100; 5-METHYLTHIORIBOSE-KINASE-RXN)
   enzyme: MTR kinase, encoded by ONIVA04G27510

Genes (15): ONIVA05G02340, ONIVA01G14490, ONIVA01G09020, ONIVA02G26600, ONIVA05G08260, ONIVA05G02730, ONIVA04G15830, ONIVA09G10440, ONIVA09G09670, ONIVA02G12170, ONIVA07G09490, ONIVA06G00770, ONIVA06G00810, ONIVA01G10740, ONIVA04G27510
